Organism: Sphaeroforma arctica JP610. Proteins placed by automatic annotation (unreviewed entries).

Sub-pathway: alpha-D-mannose 1-phosphate from D-fructose 6-phosphate
Step 1 of 2: mannose-6-phosphate isomerase (EC 5.3.1.8). Genes: SARC_11420 (A0A0L0FH29)
  D-mannose 6-phosphate = D-fructose 6-phosphate [RHEA:12356]
Step 2 of 2: phosphomannomutase (EC 5.4.2.8). Genes: SARC_03720 (A0A0L0G762)
  alpha-D-mannose 1-phosphate = D-mannose 6-phosphate [RHEA:11140]

Not placed at a step:
Other members. Genes: SARC_07951 (A0A0L0FUQ7)

Pathway: GDP-alpha-D-mannose biosynthesis (nucleotide-sugar biosynthesis) in Sphaeroforma arctica JP610.
